Glyoxylate and dicarboxylate metabolism in Mycobacterium kyorinense E861
Subsystem of EMBL GEMs Mycobacterium kyorinense E861, a genome-scale metabolic model of Mycobacterium kyorinense E861. It holds 3 reactions and 6 genes.
The model file names no subsystems; reactions are grouped by the subsystem or pathway that their identifiers have in BiGG, VMH, KEGG or MetaCyc, so a group may be only a fragment of its pathway.

reaction | equation | compartment | EC | gene rule | PMID
GLYCTO1: Glycolate oxidase | Glycolate + O2 → Glyoxylate + Hydrogen peroxide | cytosol | 1.1.3.15 | WP_065013215.1 or WP_065013910.1 or WP_065014646.1 | -
GLXO1: Glyoxylate oxidase | Glyoxylate + H2O + NAD+ → 2 H+ + NADH + Oxalate | cytosol | - | WP_065012664.1 or WP_065014251.1 | -
GLXO3r: Glyoxylate dehydrogenase | Glyoxylate + H2O + O2 → H+ + Hydrogen peroxide + Oxalate | cytosol | 1.2.3.5 | WP_065013932.1 | -

Genes: WP_065012664.1, WP_065014251.1, WP_065013932.1, WP_065013215.1, WP_065013910.1, WP_065014646.1